Organism: Solanum lycopersicum
Source: MapMan bin assignment (PLAZA 5.0)

Genes assigned to this bin (1):
- LOC101253591 (structural maintenance of chromosomes protein 6B)

MapMan bin: DNA damage response > homologous recombination repair (HR) > Smc5-Smc6 complex > NSE2-SMC5-SMC6 subcomplex > component SMC6
Identifier: 14.3.6.1.2
Parent bin: DNA damage response > homologous recombination repair (HR) > Smc5-Smc6 complex > NSE2-SMC5-SMC6 subcomplex
